LPS lipid A biosynthesis in Vreelandella sedimenti

Class: Bacterial outer membrane biogenesis. Proteins placed by automatic annotation (unreviewed entries).

Member: glucosamine-1-phosphate N-acetyltransferase (EC 2.3.1.157); UDP-N-acetylglucosamine diphosphorylase (EC 2.7.7.23). Genes: glmU (HZU72_05335, A0A7Z0N6E9)
  alpha-D-glucosamine 1-phosphate + acetyl-CoA = N-acetyl-alpha-D-glucosamine 1-phosphate + CoA + H(+) [RHEA:13725]
  N-acetyl-alpha-D-glucosamine 1-phosphate + UTP + H(+) = UDP-N-acetyl-alpha-D-glucosamine + diphosphate [RHEA:13509]
Member: UDP-3-O-(3-hydroxymyristoyl)glucosamine N-acyltransferase (EC 2.3.1.191). Genes: lpxD (HZU72_09445, A0A7Z0N7L0)
  a UDP-3-O-[(3R)-3-hydroxyacyl]-alpha-D-glucosamine + a (3R)-hydroxyacyl-[ACP] = a UDP-2-N,3-O-bis[(3R)-3-hydroxyacyl]-alpha-D-glucosamine + holo-[ACP] + H(+) [RHEA:53836]
Member: lipid-A-disaccharide synthase (EC 2.4.1.182). Genes: lpxB (HZU72_09430, A0A7Z0N819)
  a lipid X + a UDP-2-N,3-O-bis[(3R)-3-hydroxyacyl]-alpha-D-glucosamine = a lipid A disaccharide + UDP + H(+) [RHEA:67828]
